Pathway: Bacterial chemotaxis - Geobacillus thermodenitrificans
KEGG pathway gtn02030
Organism: Geobacillus thermodenitrificans (Prokaryotes > Bacteria > Bacilli > Geobacillus)
Derived from the reference map by orthology, which does not show that the pathway is active here.
Class: Cellular Processes > Cell motility

Chemotaxis is the process by which cells sense chemical gradients in their environment and then move towards more favorable conditions. In chemotaxis, events at the receptors control autophosphorylation of the CheA histidine kinase, and the phosphohistidine is the substrate for the response regulator CheY, which catalyzes the transfer of the phosphoryl group to a conserved aspartate. The resulting CheY-P can interact with the switch mechanism in the motor. This interaction causes a change in behavior, such as in direction or speed of rotation of flagella.

Interactions and regulation (reference wiring, genes placed by orthology)
* Key: -> activation, -| inhibition, => induced expression, =| repressed expression, --- binding, -+- dissociation, ..> indirect effect, -/- lost interaction, ... state change.
* GTNG_1096 [cheA] -> cheY/GTNG_1085 [cheY]/GTNG_1195 [cheY]; GTNG_1095 [cheB] (phosphorylation)
* GTNG_1095 [cheB] -> GTNG_0345 [mcp] group (GTNG_0345 [mcp], GTNG_0884 [mcp], GTNG_0661 [mcp], GTNG_3317 [mcp]) (demethylation, inhibition)
* GTNG_0345 [mcp] group -> the complex of cheW/GTNG_2290 [cheW] + GTNG_1096 [cheA]
* cheY/GTNG_1085 [cheY]/GTNG_1195 [cheY] ..> the complex of fliY + fliM + fliG
* cheY/GTNG_1085 [cheY]/GTNG_1195 [cheY] -+- cheC
* cheC --- cheD
* cheD -> GTNG_0345 [mcp] group
* the complex of fliY + fliM + fliG ..> the complex of GTNG_2466 [motA] + motB
* cheR -> GTNG_0345 [mcp] group (methylation, inhibition)
* fliY -| cheY/GTNG_1085 [cheY]/GTNG_1195 [cheY] (dephosphorylation)
* D-Ribose -> GTNG_1813 [rbsB]/GTNG_3170 [rbsB]/GTNG_1804 [rbsB]

Genes
* GTNG_0345: Methyl-accepting chemotaxis protein [K03406]
* GTNG_0884: Methyl-accepting chemotaxis protein [K03406]
* GTNG_0661: Methyl-accepting chemotaxis protein [K03406]
* GTNG_3317: Methyl-accepting chemotaxis protein [K03406]
* GTNG_1813: D-ribose-binding periplasmic protein [K10439]
* GTNG_3170: Ribose ABC transporter ribose-binding protein [K10439]
* GTNG_1804: ABC transporter sugar-binding protein [K10439]
* GTNG_1096: Two-component sensor histidine kinase involved inchemotaxis [K03407; EC 2.7.13.3]
* cheW (GTNG_1097): Modulation of CheA activity in response toattractants (chemotaxis protein) [K03408]
* GTNG_2290: Chemotaxis protein (modulation of CheA activity inresponse to attractants) [K03408]
* GTNG_1085: Two-component response regulator [K03413]
* GTNG_1195: Response regulator [K03413]
* cheY (GTNG_2840): Chemotaxis response regulator CheY [K03413]
* cheC (GTNG_1098): Inhibition of CheR-mediated methylation of MCPs [K03410]
* GTNG_1095: MCP-glutamate methylesterase / two-componentresponse regulator [K03412; EC 3.1.1.61, 3.5.1.44]
* cheD (GTNG_1099): Methylation of methyl-accepting chemotaxis protein [K03411; EC 3.5.1.44]
* cheR (GTNG_2142): Chemotaxis protein methyltransferase [K00575; EC 2.1.1.80]
* fliG (GTNG_1073): Flagellar motor switch protein [K02410]
* fliM (GTNG_1083): Flagellar motor switch protein [K02416]
* fliY (GTNG_1084): Flagellar motor switch protein [K02417]
* GTNG_2466: Motility protein A [K02556]
* motB (GTNG_2467): Chemotaxis MotB protein [K02557]
